Lipopolysaccharide biosynthesis in Methylomusa anaerophila

Class: Bacterial outer membrane biogenesis. Proteins placed by automatic annotation (unreviewed entries).

Member: 3-deoxy-8-phosphooctulonate synthase (EC 2.5.1.55). Genes: kdsA (MAMMFC1_02258, A0A348AKH6)
  D-arabinose 5-phosphate + phosphoenolpyruvate + H2O = 3-deoxy-alpha-D-manno-2-octulosonate-8-phosphate + phosphate [RHEA:14053]
